Pathway: G1/S transition pathway
Species: Chinchilla lanigera
Database: Rat Genome Database Pathway Ontology annotations
Description: The series of events underlying the transition from G1 into S phase and under the control of Cyclin E/A - Cdk2 and cyclin D-Cdk4/Cdk6 complexes and their regulators. Genetic alterations of this important transition point are frequent in human cancers.
Identifier: PW:0000088
Parent terms: part of cell cycle pathway, mitotic
Evidence codes: ISO sequence orthology

Genes annotated directly (19):
- Ccna1 (cyclin A1): ISO PMID:10919634
- Ccna2 (cyclin A2): ISO PMID:10919634
- Ccnd1 (cyclin D1): ISO PMID:10919634
- Ccnd2 (cyclin D2): ISO PMID:10919634
- Ccnd3 (cyclin D3): ISO PMID:10919634
- Ccne1 (cyclin E1): ISO PMID:10919634
- Ccne2 (cyclin E2): ISO PMID:10919634
- Cdk2 (cyclin dependent kinase 2): ISO PMID:10919634
- Cdk4 (cyclin dependent kinase 4): ISO PMID:10919634
- Cdk6 (cyclin dependent kinase 6): ISO PMID:10919634
- Cdkn1a (cyclin dependent kinase inhibitor 1A): ISO PMID:10919634
- Cdkn1b (cyclin dependent kinase inhibitor 1B): ISO PMID:10919634
- Cdkn1c (cyclin dependent kinase inhibitor 1C): ISO PMID:10919634
- Cdkn2b (cyclin dependent kinase inhibitor 2B): ISO PMID:10919634
- Cdkn2c (cyclin dependent kinase inhibitor 2C): ISO PMID:10919634
- Cdkn2d (cyclin dependent kinase inhibitor 2D): ISO PMID:10919634
- Rb1 (RB transcriptional corepressor 1): ISO PMID:16236519
- Rbl1 (RB transcriptional corepressor like 1): ISO PMID:16236519
- Rbl2 (RB transcriptional corepressor like 2): ISO PMID:16236519
